Glycerolipid metabolism in [Ruminococcus] faecis (metagenomic species pangenome msp_0152)
Subsystem of Gut microbiome atlas model msp_0152, a genome-scale metabolic model of [Ruminococcus] faecis (metagenomic species pangenome msp_0152). It holds 15 reactions.
The model file names no subsystems; reactions are grouped by the subsystem or pathway that their identifiers have in BiGG, VMH, KEGG or MetaCyc, so a group may be only a fragment of its pathway.

1. ATP:glycerone phosphotransferase, EC 2.7.1.29
   ATP + Glycerone → ADP + Glycerone-phosphate  (cytosol)

2. Glycerol:NAD+ oxidoreductase, EC 1.1.1.6
   NADH + H+ + Glycerone → NAD + Glycerol  (cytosol)

3. ATP:glycerol 3-phosphotransferase, EC 2.7.1.30
   ATP + Glycerol → ADP + Glycerol-3-phosphate  (cytosol)

4. acyl-CoA:sn-glycerol-3-phosphate 1-O-acyltransferase, EC 2.3.1.15
   Glycerol-3-phosphate + Acyl-CoA → CoA + 1-Acyl-sn-glycerol 3-phosphate  (cytosol)

5. 1-acylglycerol-3-phosphate O-acyltransferase, EC 2.3.1.51
   1-Acyl-sn-glycerol 3-phosphate + Acyl-CoA → CoA + 1,2-diacyl-sn-glycerol 3-phosphate  (cytosol)

6. Glycerol:NAD+ oxidoreductase, EC 1.1.1.1, 1.1.1.2, 1.1.1.21, 1.1.1.72
   NADH + H+ + D-Glyceraldehyde → NAD + Glycerol  (cytosol)

7. Glycerol:NADP+ 2-oxidoreductase, EC 1.1.1.156
   NADPH + H+ + Glycerone → NADP + Glycerol  (cytosol)

8. Glycerol:NADP+ oxidoreductase, EC 1.1.1.1, 1.1.1.2, 1.1.1.21, 1.1.1.72
   NADPH + H+ + D-Glyceraldehyde → NADP + Glycerol  (cytosol)

9. Phosphatidylglycerol:membrane-derived-oligosaccharide-D-glucose, EC 2.7.8.20
   Phosphatidylglycerol + Diglucosyl-diacylglycerol ⇌ 1,2-Diacyl-sn-glycerol + Glycerophosphoglycoglycerolipid  (cytosol)

10. ATP:1,2-diacylglycerol 3-phosphotransferase, EC 2.7.1.107
   ATP + 1,2-Diacyl-sn-glycerol → ADP + 1,2-diacyl-sn-glycerol 3-phosphate  (cytosol)

11. 1,2-Diacyl-sn-glycerol acylhydrolase, EC 3.1.1.3, 3.1.1.79
   H2O + 1,2-Diacyl-sn-glycerol → Carboxylic acid + H+ + Glyceride  (cytosol)

12. Glycerol-ester acylhydrolase, EC 3.1.1.23, 3.1.1.79
   H2O + Glyceride → Carboxylic acid + H+ + Glycerol  (cytosol)

13. UDPglucose:1,2-diacylglycerol 3-D-glucosyltransferase, EC 2.4.1.157
   UDP-glucose + 1,2-Diacyl-sn-glycerol ⇌ UDP + Glcbeta1->3acyl2Gro  (cytosol)

14. UDP-sulfoquinovose:diacylglycerol alpha-D-sulfoquinovosyltransferase, EC 2.4.1.-
   UDP-6-sulfoquinovose + 1,2-Diacyl-sn-glycerol ⇌ UDP + SQDG  (cytosol)

15. Digalactosyl-diacylglycerol galactohydrolase, EC 3.2.1.22
   H2O + DGDG → Galactose + MGDG  (cytosol)